Organism: Brassica oleracea
Source: MapMan bin assignment (PLAZA 5.0)

Genes assigned to this bin (3):
- BolC2t07042H
- BolC9t55655H
- BolC9t58442H

MapMan bin: Multi-process regulation > RAM (Regulation of Ace2 and Morphogenesis) signalling > NDR-activator component (MOB1/2)
Identifier: 27.12.2
Parent bin: Multi-process regulation > RAM (Regulation of Ace2 and Morphogenesis) signalling
